Organism: Lotus japonicus
Source: MapMan bin assignment (MapMan store resource 543)

Genes assigned to this bin (1):
- lotjagi4g1v0392300

MapMan bin: Vesicle trafficking > multi-pathway trafficking regulation > vesicle tethering > RAB5-RAB7-dependent pathway > RAB5 plant-specific effector (PUF2)
Identifier: 22.5.2.5.4
Parent bin: Vesicle trafficking > multi-pathway trafficking regulation > vesicle tethering > RAB5-RAB7-dependent pathway
